MapMan bin: RNA biosynthesis > RNA polymerase II-dependent transcription > transcription initiation > TFIIh basal transcription factor complex > core module > component TFB2
Species: Arabidopsis thaliana
Database: MapMan bin assignment (PLAZA 5.0)
Identifier: 15.3.3.5.1.5
Parent bin: RNA biosynthesis > RNA polymerase II-dependent transcription > transcription initiation > TFIIh basal transcription factor complex > core module

Genes assigned to this bin (1):
- AT4G17020 (transcription factor-like protein)
